Organism: Spirodela polyrhiza
Source: MapMan bin assignment (MapMan store resource 545)

Genes assigned to this bin (1):
- spipo25g0009100

MapMan bin: Cellular respiration > oxidative phosphorylation > cytochrome c oxidase complex > accessory assembly components > component COX14
Identifier: 2.4.5.3.2
Parent bin: Cellular respiration > oxidative phosphorylation > cytochrome c oxidase complex > accessory assembly components
